A KEGG organism pathway
Organism: Homoserinibacter sp. YIM 151385 (Prokaryotes > Bacteria > Actinomycetota > Homoserinibacter)
Projected from a reference pathway through KEGG orthologs, so not all of it need apply to this organism.

Reactions
* 1,2-Diacyl-sn-glycerol => Phosphatidate. ATP + 1,2-Diacyl-sn-glycerol <=> ADP + Phosphatidate (R02240, EC 2.7.1.107). Catalysed by diacylglycerol kinase (ATP): OF852_06620.
* sn-Glycero-3-phosphocholine => sn-Glycerol 3-phosphate + Choline. sn-Glycero-3-phosphocholine + H2O <=> Choline + sn-Glycerol 3-phosphate (R01030, EC 3.1.4.46). Catalysed by glycerophosphoryl diester phosphodiesterase: OF852_12595, OF852_02860.
* sn-Glycerol 3-phosphate <=> Glycerone phosphate. sn-Glycerol 3-phosphate + NAD+ <=> Glycerone phosphate + NADH + H+ (R00842, EC 1.1.1.94). Catalysed by glycerol-3-phosphate dehydrogenase (NAD(P)+): OF852_06500.
* 1-Acyl-sn-glycerol 3-phosphate => Phosphatidate. Phosphatidate + CoA <=> 1-Acyl-sn-glycerol 3-phosphate + Acyl-CoA (R02241, EC 2.3.1.51). Catalysed by 1-acyl-sn-glycerol-3-phosphate acyltransferase: OF852_10960, OF852_04010.
* sn-Glycerol 3-phosphate <=> Glycerone phosphate. sn-Glycerol 3-phosphate + NADP+ <=> Glycerone phosphate + NADPH + H+ (R00844, EC 1.1.1.94). Catalysed by glycerol-3-phosphate dehydrogenase (NAD(P)+): OF852_06500.
* sn-Glycerol 3-phosphate <=> Glycerone phosphate. sn-Glycerol 3-phosphate + FAD <=> Glycerone phosphate + FADH2 (R00848, EC 1.1.5.3). Catalysed by glycerol-3-phosphate dehydrogenase: OF852_12545.
* sn-Glycerol 3-phosphate => CDP-glycerol. CTP + sn-Glycerol 3-phosphate <=> Diphosphate + CDP-glycerol (R00856, EC 2.7.7.39). Catalysed by glycerol-3-phosphate cytidylyltransferase: OF852_04390.
* sn-Glycero-3-phosphoethanolamine => Ethanolamine + sn-Glycerol 3-phosphate. sn-Glycero-3-phosphoethanolamine + H2O <=> Ethanolamine + sn-Glycerol 3-phosphate (R01470, EC 3.1.4.46). Catalysed by glycerophosphoryl diester phosphodiesterase: OF852_12595, OF852_02860.
* CDP-diacylglycerol => Phosphatidylglycerophosphate. CDP-diacylglycerol + sn-Glycerol 3-phosphate <=> CMP + Phosphatidylglycerophosphate (R01801, EC 2.7.8.5). Catalysed by CDP-diacylglycerol---glycerol-3-phosphate 3-phosphatidyltransferase: pgsA (OF852_04785).
* CDP-diacylglycerol + Phosphatidylglycerol => Cardiolipin. Phosphatidylglycerol + CDP-diacylglycerol <=> Cardiolipin + CMP (R02030, EC 2.7.8.41). Catalysed by cardiolipin synthase (CMP-forming): OF852_04060.
* Phosphatidylglycerol => Cardiolipin. 2 Phosphatidylglycerol <=> Cardiolipin + Glycerol (R07390, EC 2.7.8.-). Catalysed by cardiolipin synthase A/B: cls (OF852_08590).

Compounds on the reference map, across all species
Acyl-CoA; L-Serine; Acetaldehyde; sn-Glycerol 3-phosphate; Glycerone phosphate; Choline; Phosphatidylcholine; Ethanolamine; CDP-diacylglycerol; CDP-choline; Phosphatidylglycerol; Ethanolamine phosphate; Phosphatidylethanolamine; Phosphatidate; CDP-glycerol; CDP-ethanolamine; Choline phosphate; sn-Glycerol 1-phosphate; 1,2-Diacyl-sn-glycerol; sn-Glycero-3-phosphocholine; 1-Acyl-sn-glycerol 3-phosphate; 1-Phosphatidyl-D-myo-inositol; N-Methylethanolamine phosphate; sn-Glycero-3-phosphoethanolamine; Phosphatidyl-N-methylethanolamine; Acetylcholine; Phosphatidylserine; Acylglycerone phosphate; 1-Acylglycerophosphoinositol; L-Serine-phosphoethanolamine; Phosphatidylglycerophosphate; 2-Acyl-sn-glycerol 3-phosphate; 1-Acyl-sn-glycero-3-phosphocholine; 2-Acyl-sn-glycero-3-phosphocholine; Phosphatidyl-N-dimethylethanolamine; 1-Acyl-sn-glycero-3-phosphoethanolamine; 3-(O-Geranylgeranyl)-sn-glycerol 1-phosphate; 2,3-Bis-(O-geranylgeranyl)-sn-glycerol 1-phosphate; 2-Acyl-sn-glycero-3-phosphoethanolamine; 2-Acyl-sn-glycero-3-phosphoserine; Aminoacyl-phosphatidylglycerol; Cardiolipin; Triethanolamine; Diethanolamine; Phosphodimethylethanolamine; CDP-2,3-bis-(O-geranylgeranyl)-sn-glycerol; 1-Acyl-sn-glycero-3-phosphoserine; 1-Acyl-sn-glycero-3-phosphoglycerol; Monolysocardiolipin; Diacylglycerylhomoserine; Diacylglyceryl-N,N,N-trimethylhomoserine; 2,3-Bis-(O-geranylgeranyl)-sn-glycero-1-phospho-L-serine; 2,3-Bis-(O-phytanyl)-sn-glycerol 1-phosphate; Heptaprenylglyceryl phosphate; Heptaprenylglycerol; Diacetylheptaprenylglycerol

This pathway is Glycerophospholipid metabolism - Homoserinibacter sp. YIM 151385.
KEGG pathway hom00564
Class: Metabolism > Lipid metabolism

Related pathways
* Glycolysis / Gluconeogenesis; Glycine, serine and threonine metabolism; Glycerolipid metabolism; Inositol phosphate metabolism; Pyruvate metabolism
